# RNA biosynthesis > DNA-dependent RNA polymerase (Pol) complexes > Pol I-V shared regulatory components > subunit 6

Organism: Cenchrus purpureus
Source: MapMan bin assignment (PLAZA 5.0)

Genes assigned to this bin (4):
GWHGAORA008809, GWHGAORA018759, GWHGAORA047484, GWHGAORA051877

Identifier: 15.1.6.4
Parent bin: RNA biosynthesis > DNA-dependent RNA polymerase (Pol) complexes > Pol I-V shared regulatory components
